A KEGG organism pathway
Organism: Robiginitalea biformata (Prokaryotes > Bacteria > Bacteroidota > Robiginitalea)
Genes are placed on KEGG's reference pathway by orthology. The organism may not use every step.

[Interactions and regulation (reference wiring, genes placed by orthology)]
RB2501_13284 [nagZ]/RB2501_01565 [nagZ] indirectly inhibits RB2501_11017 [blaI].
RB2501_14374 [ampC] inhibits beta-Lactam antibiotics.
beta-Lactam antibiotics inhibits RB2501_06430 [mrcA]/RB2501_01970 [mrcA], RB2501_08925 [mrdA], RB2501_02885 [ftsI] and RB2501_03515 [tolC]/RB2501_00541 [tolC]/RB2501_09050 [tolC].
beta-Lactam antibiotics indirectly activates RB2501_01560 [ampG].
beta-Lactam antibiotics activates RB2501_11012 [blaR1].
RB2501_11012 [blaR1] inhibits RB2501_11017 [blaI].
RB2501_01560 [ampG] indirectly activates RB2501_13284 [nagZ]/RB2501_01565 [nagZ].

[Genes]
RB2501_01560: putative transmembrane permease [K08218]
RB2501_13284: beta-N-acetylglucosaminidase [K01207; EC 3.2.1.52]
RB2501_01565: glycosyl hydrolase, family 3 [K01207; EC 3.2.1.52]
RB2501_14374: putative beta-lactamase precursor [K01467; EC 3.5.2.6]
RB2501_11012: hypothetical protein [K02172]
RB2501_11017: putative transcriptional regulator [K02171]
RB2501_03515: putative outer membrane transport/efflux protein [K12340]
RB2501_00541: putative outer membrane transport/efflux protein [K12340]
RB2501_09050: Outer membrane protein-like protein [K12340]
RB2501_06430: penicillin-binding protein 1A (PBP-1a) [K05366; EC 2.4.99.28, 3.4.16.4]
RB2501_01970: penicillin-binding protein 1A, putative [K05366; EC 2.4.99.28, 3.4.16.4]
RB2501_08925: putative penicillin-binding protein 2 [K05515; EC 3.4.16.4]
RB2501_02885: penicillin-binding protein [K03587; EC 3.4.16.4]

This pathway is beta-Lactam resistance - Robiginitalea biformata.
KEGG pathway rbi01501
Class: Human Diseases > Drug resistance: antimicrobial
